Lipopolysaccharide biosynthesis in Flavobacterium frigidarium
Subsystem of Flavobacterium_frigidarium_A4_bc51_testmultiplegenomes (TheMEMOLab/SalmonMicrobialGenomeAtlas_SMGA), a genome-scale metabolic model of Flavobacterium frigidarium. It holds 31 reactions and 15 genes.

- phosphate + Sucrose ⇌ D-Fructose + D-Glucose 1-phosphate in the cytosol. Glucosyltransferase IV, reversible, encoded by Flavobacterium_frigidarium_A4_bc51__testmultiplegenomes.RAST.CDS.2840.
- D-Arabinose 5-phosphate + H2O + Phosphoenolpyruvate ⇌ 3-Deoxy-D-manno-octulosonate 8-phosphate + phosphate in the cytosol. 3-deoxy-D-manno-octulosonic-acid 8-phosphate synthease, reversible, encoded by Flavobacterium_frigidarium_A4_bc51__testmultiplegenomes.RAST.CDS.180.
- H2O + 3-Deoxy-D-manno-octulosonate 8-phosphate → 3-Deoxy-D-manno-2-octulosonate + phosphate in the cytosol. 3-deoxy-manno-octulosonate-8-phosphatase (EC 3.1.3.45), encoded by Flavobacterium_frigidarium_A4_bc51__testmultiplegenomes.RAST.CDS.410.
- CTP + 3-Deoxy-D-manno-2-octulosonate → CMP-3-deoxy-D-manno-octulosonate + Diphosphate in the cytosol. 3-deoxy-manno-octulosonate cytidylyltransferase (EC 2.7.7.38), encoded by Flavobacterium_frigidarium_A4_bc51__testmultiplegenomes.RAST.CDS.658.
- CMP-3-deoxy-D-manno-octulosonate + KDO-lipid IV(A) ⇌ CMP + H+ + KDO(2)-lipid IV(A) in the cytosol. 3-deoxy-D-manno-octulosonic acid transferase, encoded by Flavobacterium_frigidarium_A4_bc51__testmultiplegenomes.RAST.CDS.2918.
- Dodecanoyl-ACP (n-C12:0ACP) + KDO(2)-lipid IV(A) → acyl carrier protein + KDO(2)-lipid IV(A) with laurate in the cytosol. Endotoxin Synthesis (lauroyl transferase) (EC 2.3.1.241), encoded by Flavobacterium_frigidarium_A4_bc51__testmultiplegenomes.RAST.CDS.998.
- KDO(2)-lipid IV(A) with laurate + Myristoyl-ACP (n-C14:0ACP) → acyl carrier protein + KDO(2)-lipid (A) in the cytosol. Endotoxin Synthesis (myristoyl transferase) (EC 2.3.1.243), no gene assigned.
- ADP-L-glycero-D-manno-heptose + KDO(2)-lipid (A) → ADP + H+ + heptosyl-kdo2-lipidA in the cytosol. heptosyltransferase I (LPS core synthesis) (EC 2.4), no gene assigned.
- ADP-L-glycero-D-manno-heptose + heptosyl-kdo2-lipidA → ADP + H+ + heptosyl-heptosyl-kdo2-lipidA in the cytosol. heptosyltransferase II (LPS core synthesis) (EC 2), no gene assigned.
- ATP + heptosyl-heptosyl-kdo2-lipidA → ADP + H+ + phospho-heptosyl-heptosyl-kdo2-lipidA in the cytosol. LPS heptose kinase I (LPS core synthesis), no gene assigned.
- ADP-L-glycero-D-manno-heptose + phospho-heptosyl-heptosyl-kdo2-lipidA → ADP + H+ + heptosyl-phospho-heptosyl-heptosyl-kdo2-lipidA in the cytosol. heptosyltransferase III (LPS core synthesis), encoded by Flavobacterium_frigidarium_A4_bc51__testmultiplegenomes.RAST.CDS.1228.
- ATP + heptosyl-phospho-heptosyl-heptosyl-kdo2-lipidA → ADP + H+ + phospho-heptosyl-phospho-heptosyl-heptosyl-kdo2-lipidA in the cytosol. LPS heptose kinase II (LPS core synthesis), no gene assigned.
- CMP-3-deoxy-D-manno-octulosonate + phospho-heptosyl-phospho-heptosyl-heptosyl-kdo2-lipidA → CMP + H+ + kdo-phospho-heptosyl-phospho-heptosyl-heptosyl-kdo2-lipidA in the cytosol. 3-deoxy-D-manno-octulosonic acid transferase III (LPS core biosynthesis), no gene assigned.
- dTDP-L-rhamnose + kdo-phospho-heptosyl-phospho-heptosyl-heptosyl-kdo2-lipidA → dTDP + H+ + inner core oligosaccharide lipid A (E coli) in the cytosol. rhamnosyltransferase I (LPS core biosynthesis), no gene assigned.
- inner core oligosaccharide lipid A (E coli) + UDPglucose → glucosyl-inner core oligosaccharide lipid A + H+ + UDP in the cytosol. glucosyltransferase I (LPS core synthesis), no gene assigned.
- glucosyl-inner core oligosaccharide lipid A + UDPglucose → galactosyl-glucosyl-inner core oligosaccharide lipid A + H+ + UDP in the cytosol. galactosyltransferase I (LPS core synthesis), no gene assigned.
- galactosyl-glucosyl-inner core oligosaccharide lipid A + UDPglucose → glucosyl-galactosyl-glucosyl-inner core oligosaccharide lipid A + H+ + UDP in the cytosol. glucosyltransferase II (LPS core synthesis), no gene assigned.
- glucosyl-galactosyl-glucosyl-inner core oligosaccharide lipid A + UDPglucose → glucosyl-glucosyl-galactosyl-glucosyl-inner core oligosaccharide lipid A + H+ + UDP in the cytosol. glucosyltransferase III (LPS core synthesis), no gene assigned.
- ADP-L-glycero-D-manno-heptose + glucosyl-glucosyl-galactosyl-glucosyl-inner core oligosaccharide lipid A → ADP + core oligosaccharide lipid A + H+ in the cytosol. heptosyltransferase IV (LPS core synthesis) (EC 2.4.1.56), no gene assigned.
- CMP-3-deoxy-D-manno-octulosonate + 2,3,23-Tetrakis(beta-hydroxymyristoyl)-D-glucosaminyl-1,6-beta-D-glucosamine 1,4-bisphosphate → CMP + H+ + KDO-lipid IV(A) in the cytosol. 3-deoxy-D-manno-octulosonic acid transferase (EC 2.4.99.12), encoded by Flavobacterium_frigidarium_A4_bc51__testmultiplegenomes.RAST.CDS.2918.
- Sedoheptulose 7-phosphate ⇌ D-Glycero-D-manno-heptose 7-phosphate in the cytosol. sedoheptulose 7-phosphate isomerase (reversible), no gene assigned.
- ATP + D-Glycero-D-manno-heptose 7-phosphate → ADP + D-Glycero-D-manno-heptose 1,7-bisphosphate + H+ in the cytosol. D-glycero-D-manno-heptose 7-phosphate kinase, no gene assigned.
- D-Glycero-D-manno-heptose 1,7-bisphosphate + H2O → D-Glycero-D-manno-heptose 1-phosphate + phosphate in the cytosol. D-glycero-D-manno-heptose 1,7-bisphosphate phosphatase, no gene assigned.
- ATP + D-Glycero-D-manno-heptose 1-phosphate + H+ → ADP-D-glycero-D-manno-heptose + Diphosphate in the cytosol. D-glycero-D-manno-hepose 1-phosphate adenyltransferase (EC 2.7.7.70), no gene assigned.
- ADP-D-glycero-D-manno-heptose → ADP-L-glycero-D-manno-heptose in the cytosol. ADP-D-glycero-D-manno-heptose epimerase (EC 5.1.3.20), no gene assigned.
- dTDP-4-dehydro-6-deoxy-L-mannose(2-) + H+ + NADPH ⇌ dTDP-L-rhamnose + NADP+ in the cytosol. dTDP-4-dehydrorhamnose reductase, reversible, encoded by Flavobacterium_frigidarium_A4_bc51__testmultiplegenomes.RAST.CDS.1762.
- H2O + UDP-3-O-(3-hydroxytetradecanoyl)-N-acetylglucosamine → Acetate + UDP-3-O-(3-hydroxytetradecanoyl)-D-glucosamine in the cytosol. UDP-3-O-acetylglucosamine deacetylase (EC 3.5.1.108), encoded by Flavobacterium_frigidarium_A4_bc51__testmultiplegenomes.RAST.CDS.756.
- (R)-3-Hydroxytetradecanoyl-[acyl-carrier protein] + UDP-3-O-(3-hydroxytetradecanoyl)-D-glucosamine → acyl carrier protein + H+ + UDP-2,3-bis(3-hydroxytetradecanoyl)glucosamine in the cytosol. UDP-3-O-(3-hydroxymyristoyl)glucosamine acyltransferase (EC 2.3.1.191), encoded by Flavobacterium_frigidarium_A4_bc51__testmultiplegenomes.RAST.CDS.753 or Flavobacterium_frigidarium_A4_bc51__testmultiplegenomes.RAST.CDS.757 or Flavobacterium_frigidarium_A4_bc51__testmultiplegenomes.RAST.CDS.140.
- 2,3-Bis(3-hydroxytetradecanoyl)-beta-D-glucosaminyl 1-phosphate + UDP-2,3-bis(3-hydroxytetradecanoyl)glucosamine → H+ + Lipid A Disaccharide + UDP in the cytosol. Lipid A disaccaride synthase (EC 2.4.1.182), encoded by Flavobacterium_frigidarium_A4_bc51__testmultiplegenomes.RAST.CDS.1969.
- ATP + Lipid A Disaccharide → ADP + H+ + 2,3,23-Tetrakis(beta-hydroxymyristoyl)-D-glucosaminyl-1,6-beta-D-glucosamine 1,4-bisphosphate in the cytosol. Tetraacyldisaccharide 4kinase (EC 2.7.1.130), encoded by Flavobacterium_frigidarium_A4_bc51__testmultiplegenomes.RAST.CDS.1680.
- H2O + UDP-2,3-bis(3-hydroxytetradecanoyl)glucosamine → 2 H+ + 2,3-Bis(3-hydroxytetradecanoyl)-beta-D-glucosaminyl 1-phosphate + UMP in the cytosol. UDP-sugar hydrolase (EC 3.6.1.54), encoded by Flavobacterium_frigidarium_A4_bc51__testmultiplegenomes.RAST.CDS.2657.